A KEGG organism pathway
Organism: Streptomyces aureoverticillatus (Prokaryotes > Bacteria > Actinomycetota > Streptomyces)
Genes are placed on KEGG's reference pathway by orthology. The organism may not use every step.

Reactions
* Daidzin => Daidzein. Daidzin + H2O <=> Daidzein + beta-D-Glucose (R13051, EC 3.2.1.21). Catalysed by beta-glucosidase: G3H79_03880, G3H79_32285; beta-glucosidase: G3H79_24020, G3H79_25310, G3H79_35990.
* Genistin => Genistein. Genistin + H2O <=> Genistein + beta-D-Glucose (R13052, EC 3.2.1.21). Catalysed by beta-glucosidase: G3H79_03880, G3H79_32285; beta-glucosidase: G3H79_24020, G3H79_25310, G3H79_35990.
* Rutin => Isoquercitrin. Rutin + H2O <=> Isoquercitrin + beta-L-Rhamnose (R13063, EC 3.2.1.40). Catalysed by alpha-L-rhamnosidase: G3H79_39590.
* Isoquercitrin => Quercetin. Isoquercitrin + H2O <=> Quercetin + beta-D-Glucose (R13065, EC 3.2.1.21). Catalysed by beta-glucosidase: G3H79_03880, G3H79_32285; beta-glucosidase: G3H79_24020, G3H79_25310, G3H79_35990.
* Naringin => Naringenin 7-O-beta-D-glucoside. Naringin + H2O <=> Naringenin 7-O-beta-D-glucoside + beta-L-Rhamnose (R13064, EC 3.2.1.40). Catalysed by alpha-L-rhamnosidase: G3H79_39590.
* Naringenin 7-O-beta-D-glucoside => Naringenin. Naringenin 7-O-beta-D-glucoside + H2O <=> Naringenin + beta-D-Glucose (R13081, EC 3.2.1.21). Catalysed by beta-glucosidase: G3H79_03880, G3H79_32285; beta-glucosidase: G3H79_24020, G3H79_25310, G3H79_35990.

This pathway is Degradation of flavonoids - Streptomyces aureoverticillatus.
KEGG pathway saov00946
Class: Metabolism > Biosynthesis of other secondary metabolites
